Ether lipid metabolism in Cupriavidus nantongensis
Subsystem of 1796606.3 (emmamglass/ProbioticsAndWomensHealth), a genome-scale metabolic model of Cupriavidus nantongensis. It holds 4 reactions and 10 genes.
The model file names no subsystems; reactions are grouped by the subsystem or pathway that their identifiers have in BiGG, VMH, KEGG or MetaCyc, so a group may be only a fragment of its pathway.
Gene identifiers with a prefix, such as prb:X636_23710, appear to be sequence matches in KEGG and can belong to other species.

1. R07385, EC 3.1.4.4
   Plasmenylethanolamine + H2O <-> 2-Acyl-1-(1-alkenyl)-sn-glycero-3-phosphate + H+ + Aminoethanol  (cytosol)
   Genes: prb:X636_23710 or cti:RALTA_B0755 or nba:CUN60_01915 or rsy:RSUY_39670 or cti:RALTA_B0184

2. Plasmenylethanolamine ethanolamine phosphohydrolase, EC 3.1.4.3
   H2O + Plasmenylethanolamine <-> 1-Alkenyl-2-acylglycerol + H+ + Phosphoethanolamine  (cytosol)
   Genes: cti:RALTA_B0343 or chiz:HQ393_00500 or cti:RALTA_B1069 or cti:RALTA_A2216

3. Plasmanylcholine 2-acylhydrolase, EC 3.1.1.4
   1-Radyl-2-acyl-sn-glycero-3-phosphocholine + H2O <-> 1-Alkyl-sn-glycero-3-phosphocholine + Carboxylic acid + H+  (cytosol)
   Genes: azr:CJ010_19765

4. Plasmenylethanolamine 2-acylhydrolase, EC 3.1.1.4
   H2O + Plasmenylethanolamine <-> 1-Alkenylglycerophosphoethanolamine + Carboxylic acid + H+  (cytosol)
   Genes: azr:CJ010_19765